Molybdopterin biosynthesis in Pimelobacter simplex VKM Ac-2033D

Genome GCF_000785495.1 (Actinomycetota); 9 of 12 orthologous groups present.

- ModA, ABC-type molybdate transport system, periplasmic component (COG0725): KR76_RS06455 (WP_038677306.1, 264 aa)
- MoaA, GTP 3',8-cyclase MoaA (COG2896; EC 4.1.99.22): KR76_RS13820 (WP_038679018.1, 330 aa)
  GTP + AH2 + S-adenosyl-L-methionine = (8S)-3',8-cyclo-7,8-dihydroguanosine 5'-triphosphate + 5'-deoxyadenosine + L-methionine + A + H(+)
- MoaC, Molybdenum cofactor biosynthesis enzyme MoaC (COG0315; EC 4.6.1.17): KR76_RS05065 (WP_038677075.1, 159 aa)
  (8S)-3',8-cyclo-7,8-dihydroguanosine 5'-triphosphate = cyclic pyranopterin phosphate + diphosphate
- MoaE, Molybdopterin synthase catalytic subunit MoaE (COG0314; EC 2.8.1.12): KR76_RS09355 (WP_038677886.1, 142 aa)
  2 [molybdopterin-synthase sulfur-carrier protein]-C-terminal-Gly-aminoethanethioate + cyclic pyranopterin phosphate + H2O = molybdopterin + 2 [molybdopterin-synthase sulfur-carrier protein]-C-terminal Gly-Gly + 2 H(+)
- MoaD, Molybdopterin synthase sulfur carrier subunit MoaD (COG1977; EC 2.8.1.12): KR76_RS08145 (WP_038677649.1, 92 aa), KR76_RS21515 (WP_038681213.1, 92 aa)
  2 [molybdopterin-synthase sulfur-carrier protein]-C-terminal-Gly-aminoethanethioate + cyclic pyranopterin phosphate + H2O = molybdopterin + 2 [molybdopterin-synthase sulfur-carrier protein]-C-terminal Gly-Gly + 2 H(+)
- MobA, Molybdopterin-guanine dinucleotide biosynthesis protein A (COG0746; EC 2.7.7.77): KR76_RS25825 (WP_052139124.1, 194 aa)
  Mo-molybdopterin + GTP + H(+) = Mo-molybdopterin guanine dinucleotide + diphosphate
- ThiF, Molybdopterin biosynthesis adenylyltransferase (COG0476; EC 2.7.7.80): KR76_RS09250 (WP_038677865.1, 402 aa), KR76_RS26920 (WP_158510243.1, 332 aa)
  [molybdopterin-synthase sulfur-carrier protein]-C-terminal Gly-Gly + ATP + H(+) = [molybdopterin-synthase sulfur-carrier protein]-C-terminal Gly-Gly-AMP + diphosphate
- MoeA, Molybdopterin Mo-transferase (COG0303; EC 2.10.1.1): KR76_RS05060 (WP_038677074.1, 400 aa), KR76_RS17895 (WP_038680166.1, 412 aa)
  adenylyl-molybdopterin + molybdate = Mo-molybdopterin + AMP + H(+)
- MoaB, Molybdopterin adenylyltransferase MoaB/MogA (COG0521; EC 2.7.7.75): KR76_RS05070 (WP_038677076.1, 162 aa)
  molybdopterin + ATP + H(+) = adenylyl-molybdopterin + diphosphate
Not found in this genome: ModB (COG4149), ModC (COG4148), MobB (COG1763)
